Galactose metabolism in Francisella cf. novicida (strain Fx1)
Subsystem of Path2Models BMID000000142770, a genome-scale metabolic model of Francisella cf. novicida (strain Fx1). It holds 12 reactions and 14 genes.
The model assigns no subsystems; reactions are grouped by the KEGG pathway of their KEGG reaction, so a group may be only a fragment of its pathway. Arrows are two-way because the pipeline did not curate directions.

1. alpha-D-Glucose 1-phosphate 1,6-phosphomutase, EC 5.4.2.10, 5.4.2.2, 5.4.2.5, 5.4.2.6, 5.4.2.8
   alpha-D-glucose 6-phosphate(2-) <-> alpha-D-glucose 1-phosphate(2-)  (intracellular)
   Genes: FNFX1_0501

2. UTP:alpha-D-glucose-1-phosphate uridylyltransferase, EC 2.7.7.9
   H(+) + diphosphate(3-) + UDP-D-glucose(2-) <-> H(+) + UTP (3-) + alpha-D-glucose 1-phosphate(2-)  (intracellular)
   Genes: FNFX1_0731

3. UDP-glucose:alpha-D-galactose-1-phosphate uridylyltransferase, EC 2.7.7.12
   alpha-D-galactose 1-phosphate(2-) + UDP-D-glucose(2-) <-> alpha-D-glucose 1-phosphate(2-) + UDP-alpha-D-galactose  (intracellular)
   Genes: FNFX1_0693

4. UDP-glucose 4-epimerase, EC 5.1.3.2
   UDP-D-glucose(2-) <-> UDP-alpha-D-galactose  (intracellular)
   Genes: FNFX1_1264 or FNFX1_1466

5. UTP:alpha-D-galactose-1-phosphate uridylyltransferase, EC 2.7.7.10
   H(+) + diphosphate(3-) + UDP-alpha-D-galactose <-> H(+) + UTP (3-) + alpha-D-galactose 1-phosphate(2-)  (intracellular)
   Genes: FNFX1_0693

6. ATP:D-galactose 1-phosphotransferase, EC 2.7.1.6
   H(+) + alpha-D-galactose 1-phosphate(2-) + ADP <-> ATP + D-galactopyranose  (intracellular)
   Genes: FNFX1_0692

7. Galactan galactohydrolase, EC 3.2.1.23
   H2O + galactan <-> galactan + D-galactopyranose  (intracellular)
   Genes: FNFX1_0516

8. ATP:alpha-D-glucose 6-phosphotransferase, EC 2.7.1.1, 2.7.1.2
   H(+) + alpha-D-glucose 6-phosphate(2-) + ADP <-> ATP + alpha-D-glucose  (intracellular)
   Genes: FNFX1_0450 or FNFX1_0609 or FNFX1_0610 or FNFX1_0819

9. alpha-D-Glucose 6-phosphate phosphohydrolase, EC 3.1.3.9
   H2O + alpha-D-glucose 6-phosphate(2-) <-> phosphate + alpha-D-glucose  (intracellular)
   Genes: FNFX1_0450 or FNFX1_0609 or FNFX1_0610 or FNFX1_0819

10. Stachyose fructohydrolase, EC 3.2.1.26
   stachyose + H2O <-> beta-D-fructofuranose + manninotriose  (intracellular)
   Genes: FNFX1_0048

11. sucrose glucohydrolase, EC 3.2.1.10, 3.2.1.20, 3.2.1.26, 3.2.1.48
   sucrose + H2O <-> beta-D-fructofuranose + D-glucopyranose  (intracellular)
   Genes: FNFX1_0905 or FNFX1_0941

12. Raffinose fructohydrolase, EC 3.2.1.26
   H2O + raffinose <-> melibiose + beta-D-fructofuranose  (intracellular)
   Genes: FNFX1_0048